Organism: Secale cereale
Source: MapMan bin assignment (PLAZA 5.0)

Genes assigned to this bin (4):
GWHGASIY010085 GWHGASIY020865 GWHGASIY010086 GWHGASIY033145

MapMan bin: RNA biosynthesis > transcriptional regulation > NIN-like  transcription factor superfamily > transcription factor (RKD)
Identifier: 15.5.6.1
Parent bin: RNA biosynthesis > transcriptional regulation > NIN-like  transcription factor superfamily
